A KEGG organism pathway
Organism: Gracilibacillus caseinilyticus (Prokaryotes > Bacteria > Bacilli > Gracilibacillus)
Projected from a reference pathway through KEGG orthologs, so not all of it need apply to this organism.

Genes:
* MUN88_09590: undecaprenyl/decaprenyl-phosphate alpha-N-acetylglucosaminyl 1-phosphate transferase [K02851; EC 2.7.8.33, 2.7.8.35]
* MUN88_09595: undecaprenyl/decaprenyl-phosphate alpha-N-acetylglucosaminyl 1-phosphate transferase [K02851; EC 2.7.8.33, 2.7.8.35]

This pathway is O-Antigen repeat unit biosynthesis - Gracilibacillus caseinilyticus.
KEGG pathway gcs00542
Class: Metabolism > Glycan biosynthesis and metabolism

O-antigen is a repetitive glycan polymer synthesized as the most variable part in the lipopolysaccharide (LPS) biosynthesis (map00541). Structural diversity of O-antigen repeat units results from genetic diversity as summarized here for completely sequenced Escherichia coli genomes, many of which are for pathogenic strains.
